One subsystem of EMBL GEMs Methylomicrobium agile ATCC 35068, a genome-scale metabolic model of Methylomicrobium agile ATCC 35068: 3 reactions and 1 gene.
The model file names no subsystems; reactions are grouped by the subsystem or pathway that their identifiers have in BiGG, VMH, KEGG or MetaCyc, so a group may be only a fragment of its pathway.

- L-Glutamate + 3-(Imidazol-4-yl)-2-oxopropyl phosphate => 2-Oxoglutarate + H+ + L-Histidinol phosphate in the cytosol. Histidinol phosphate transaminase (EC 2.6.1.9), encoded by WP_031430594.1.
- H2O + 4-Imidazolone-5-propanoate => N-Formimidoyl-L-glutamate in the cytosol. Imidazolonepropionase (EC 3.5.2, 3.5.2.7), no gene assigned.
- O-Succinyl-L-homoserine + Methanethiol => H+ + L-Methionine + Succinate in the cytosol. O succinylhomoserine lyase  methanethiol (EC 4.2.99.9), no gene assigned.

Subsystem: Amino acids and related molecules